EMBL GEMs Neisseria gonorrhoeae FA 1090: Pentose phosphate pathway
Organism: Neisseria gonorrhoeae FA 1090
12 reactions and 10 genes.
The model file names no subsystems; reactions are grouped by the subsystem or pathway that their identifiers have in BiGG, VMH, KEGG or MetaCyc, so a group may be only a fragment of its pathway.

reaction | equation | compartment | EC | gene rule | PMID
G6PDH2r: Glucose 6-phosphate dehydrogenase | D-Glucose 6-phosphate + NADP+ <=> 6-phospho-D-glucono-1,5-lactone + H+ + NADPH | cytosol | 1.1.1.49 | YP_207847.1 | -
PGL: 6-phosphogluconolactonase | 6-phospho-D-glucono-1,5-lactone + H2O => 6-Phospho-D-gluconate + H+ | cytosol | 3.1.1.31 | YP_207848.1 | -
EDD: 6-phosphogluconate dehydratase | 6-Phospho-D-gluconate => 2-Dehydro-3-deoxy-D-gluconate 6-phosphate + H2O | cytosol | 4.2.1.12 | YP_207846.1 | -
EDA: 2-dehydro-3-deoxy-phosphogluconate aldolase | 2-Dehydro-3-deoxy-D-gluconate 6-phosphate => Glyceraldehyde 3-phosphate + Pyruvate | cytosol | 4.1.2.55 | YP_207845.1 | -
TALA: Transaldolase | Glyceraldehyde 3-phosphate + Sedoheptulose 7-phosphate <=> D-Erythrose 4-phosphate + D-Fructose 6-phosphate | cytosol | 2.2.1.2 | YP_208650.1 | -
TKT2: Transketolase | D-Erythrose 4-phosphate + D-Xylulose 5-phosphate <=> D-Fructose 6-phosphate + Glyceraldehyde 3-phosphate | cytosol | 2.2.1.1 | YP_208116.1 | -
TKT1: Transketolase | Alpha-D-Ribose 5-phosphate + D-Xylulose 5-phosphate <=> Glyceraldehyde 3-phosphate + Sedoheptulose 7-phosphate | cytosol | 2.2.1.1 | YP_208116.1 | -
GND: Phosphogluconate dehydrogenase | 6-Phospho-D-gluconate + NADP+ => CO2 + NADPH + D-Ribulose 5-phosphate | cytosol | 1.1.1.44 | YP_208939.1 | -
RPE: Ribulose 5-phosphate 3-epimerase | D-Ribulose 5-phosphate <=> D-Xylulose 5-phosphate | cytosol | 5.1.3.1 | YP_207885.1 | -
RPI: Ribose-5-phosphate isomerase | Alpha-D-Ribose 5-phosphate <=> D-Ribulose 5-phosphate | cytosol | 5.3.1.6 | YP_208068.1 | -
G6PI: Glucose 6 phosphate isomerase | D-Glucose 6-phosphate <=> Beta D glucose 6 phosphate | cytosol | 5.3.1.9 | YP_208705.1 | -
G6PBDH: Beta-D-Glucose-6-phosphate NADP+ 1-oxoreductase | NADP+ + Beta D glucose 6 phosphate => 6-phospho-D-glucono-1,5-lactone + H+ + NADPH | cytosol | 1.1.1.49 | YP_207847.1 | -

Genes: YP_207845.1, YP_207846.1, YP_207847.1, YP_208705.1, YP_208939.1, YP_207848.1, YP_207885.1, YP_208068.1, YP_208650.1, YP_208116.1